CTP biosynthesis via salvage pathway in Vibrio tetraodonis subsp. pristinus

Class: Pyrimidine metabolism. Proteins placed by automatic annotation (unreviewed entries).

Sub-pathway: CTP from cytidine
Step 1 of 3: uridine/cytidine kinase (EC 2.7.1.48). Genes: udk (GTG28_02090, A0A6L8LR03)
  cytidine + ATP = CMP + ADP + H(+) [RHEA:24674]
  uridine + ATP = UMP + ADP + H(+) [RHEA:16825]
